A KEGG organism pathway
Organism: Bacillus licheniformis ATCC 14580 (Prokaryotes > Bacteria > Bacilli > Bacillus)
The steps and any description are KEGG's general ones. This genome's genes are matched to them by orthology.

## Reaction sequence 1 (genes listed for only part of it)
(1) Pyruvate => (R)-2-Methylmalate. Reaction R07399. No gene is listed for this step.
(2) (R)-2-Methylmalate <=> 2-Methylmaleate. (R)-2-Methylmalate <=> 2-Methylmaleate + H2O (R03896, EC 4.2.1.35). Catalysed by 3-isopropylmalate/(R)-2-methylmalate dehydratase large subunit: leuC (BL00613); 3-isopropylmalate/(R)-2-methylmalate dehydratase small subunit: leuD (BL00615).
(3) 2-Methylmaleate <=> D-erythro-3-Methylmalate. 2-Methylmaleate + H2O <=> D-erythro-3-Methylmalate (R03898, EC 4.2.1.35). Catalysed by 3-isopropylmalate/(R)-2-methylmalate dehydratase large subunit: leuC; 3-isopropylmalate/(R)-2-methylmalate dehydratase small subunit: leuD.
(4) D-erythro-3-Methylmalate <=> 2-Oxobutanoate. 2-Oxobutanoate + CO2 + NADH + H+ <=> D-erythro-3-Methylmalate + NAD+ (R00994, EC 1.1.1.85). Catalysed by 3-isopropylmalate dehydrogenase: leuB (BL00612).

## Further reactions
- Pyruvate => (S)-2-Acetolactate. (S)-2-Acetolactate + CO2 <=> 2 Pyruvate (R00226, EC 2.2.1.6). Catalysed by acetolactate synthase I/II/III large subunit: ilvB (BL00608), alsS (BL02480); acetolactate synthase I/III small subunit: ilvH (BL00609).
- (S)-2-Acetolactate => (R)-Acetoin. (S)-2-Acetolactate <=> (R)-Acetoin + CO2 (R02948, EC 4.1.1.5). Catalysed by acetolactate decarboxylase: alsD (BL02479).
- Itaconate <=> Itaconyl-CoA. ATP + Itaconate + CoA <=> ADP + Orthophosphate + Itaconyl-CoA (R02404, EC 6.2.1.5). Catalysed by succinyl-CoA synthetase alpha subunit: sucD (BL01284); succinyl-CoA synthetase beta subunit: sucC (BL01285).

## Compounds on the reference map, across all species
Pyruvate; Acetyl-CoA; L-Glutamate; 2-Oxoglutarate; Acetate; Glyoxylate; Propanoyl-CoA; 2-Oxobutanoate; cis-Aconitate; Itaconate; Itaconyl-CoA; 4-Methylene-L-glutamate; (R)-Acetoin; (3S)-Citramalyl-CoA; 4-Methylene-L-glutamine; Mesaconate; 2-Methylmaleate; trans-Aconitate; (R)-2-Methylmalate; (S)-2-Methylmalate; 2-Hydroxyglutarate; Propanoyl phosphate; L-threo-3-Methylaspartate; (S)-2-Acetolactate; L-erythro-3-Methylmalyl-CoA; 2-Methylfumaryl-CoA; L-threo-3-Methylmalate; Methyloxaloacetate; D-threo-3-Methylmalate; D-erythro-3-Methylmalate; Parapyruvate; 4-Hydroxy-4-methylglutamate; 4-Methylene-2-oxoglutarate; 4-Methyl-L-glutamate; 2-Hydroxyparaconate

Name of this pathway: C5-Branched dibasic acid metabolism - Bacillus licheniformis ATCC 14580
KEGG pathway bli00660
Class: Metabolism > Carbohydrate metabolism

## Related pathways
- Glycolysis / Gluconeogenesis; Citrate cycle (TCA cycle); Alanine, aspartate and glutamate metabolism; Valine, leucine and isoleucine biosynthesis; Pyruvate metabolism; Propanoate metabolism; Nicotinate and nicotinamide metabolism
